Peptidoglycan recycling in Acinetobacter halotolerans

Class: Cell wall biogenesis. Proteins placed by automatic annotation (unreviewed entries).

Member: anhydro-N-acetylmuramic acid kinase (EC 2.7.1.170). Genes: anmK (EXE30_15055, A0A4V2DAL4)
  1,6-anhydro-N-acetyl-beta-muramate + ATP + H2O = N-acetyl-D-muramate 6-phosphate + ADP + H(+) [RHEA:24952]
Member: UDP-N-acetylmuramate L-alanyl-gamma-D-glutamyl-meso-2,6-diaminoheptanedioate ligase (EC 6.3.2.45). Genes: mpl (EXE30_14910, A0A4Q6X673)
  UDP-N-acetyl-alpha-D-muramate + L-alanyl-gamma-D-glutamyl-meso-2,6-diaminopimelate + ATP = UDP-N-acetyl-alpha-D-muramoyl-L-alanyl-gamma-D-glutamyl-meso-2,6-diaminopimelate + ADP + phosphate + H(+) [RHEA:29563]
Other members. Genes: nagZ (EXE30_14520, A0A4Q6XF65)
